Histidine biosynthesis in Priestia aryabhattai K13

Genome GCF_002688605.1 (Bacilli); 11 of 11 orthologous groups present.

- PrsA, Phosphoribosylpyrophosphate synthetase (COG0462; EC 2.7.6.1): CR091_RS00350 (WP_014462059.1, 317 aa)
- HisG, ATP phosphoribosyltransferase (COG0040; EC 2.4.2.17): CR091_RS24870 (WP_013059721.1, 210 aa)
- HisI2, Phosphoribosyl-ATP pyrophosphohydrolase (COG0140; EC 3.6.1.31): CR091_RS24840 (WP_033580421.1, 207 aa)
- HisI1, Phosphoribosyl-AMP cyclohydrolase (COG0139; EC 3.5.4.19): CR091_RS24840 (WP_033580421.1, 207 aa)
- HisA, Phosphoribosylformimino-5-aminoimidazole carboxamide ribonucleotide (ProFAR) isomerase (COG0106; EC 5.3.1.16): CR091_RS24850 (WP_099331330.1, 244 aa)
- HisF, Imidazole glycerol-phosphate, synthase subunit (COG0107; EC 4.3.2.10): CR091_RS24845 (WP_025752585.1, 252 aa)
- HisH, Imidazole glycerol-phosphate synthase, glutamine amidotransferase subunit (COG0118; EC 4.3.2.10): CR091_RS24855 (WP_034264272.1, 215 aa)
- HisB2, Imidazole glycerol-phosphate dehydratase (COG0131; EC 4.2.1.19): CR091_RS24860 (WP_013059719.1, 194 aa)
- HisB1/GmhB, Histidinol phosphatase, HAD superfamily (COG0241; EC 3.1.3.15): CR091_RS15850 (WP_099331132.1, 184 aa)
- HIS2, Histidinol phosphatase, PHP family (COG1387; EC 3.1.3.15): CR091_RS05545 (WP_099330687.1, 263 aa), CR091_RS16670 (WP_028414591.1, 272 aa), CR091_RS23180 (WP_028411763.1, 570 aa), CR091_RS23525 (WP_014458013.1, 264 aa)
- HisD, Histidinol dehydrogenase (COG0141; EC 1.1.1.23): CR091_RS24865 (WP_028412044.1, 422 aa)
